L-serine biosynthesis in Actinokineospora bangkokensis

Class: Amino-acid biosynthesis. Proteins placed by automatic annotation (unreviewed entries).

Sub-pathway: L-serine from 3-phospho-D-glycerate
Step 1 of 3: phosphoglycerate dehydrogenase (EC 1.1.1.95); 2-oxoglutarate reductase (EC 1.1.1.399). Genes: BJP25_25970 (A0A1Q9LHW5)
  (2R)-3-phosphoglycerate + NAD(+) = 3-phosphooxypyruvate + NADH + H(+) [RHEA:12641]
  (R)-2-hydroxyglutarate + NAD(+) = 2-oxoglutarate + NADH + H(+) [RHEA:49612]
Step 2 of 3: phosphoserine transaminase (EC 2.6.1.52). Genes: serC (BJP25_02435, A0A1Q9LCZ0)
  O-phospho-L-serine + 2-oxoglutarate = 3-phosphooxypyruvate + L-glutamate [RHEA:14329]
  4-(phosphooxy)-L-threonine + 2-oxoglutarate = (R)-3-hydroxy-2-oxo-4-phosphooxybutanoate + L-glutamate [RHEA:16573]
Step 3 of 3: phosphoserine phosphatase (EC 3.1.3.3). Genes: BJP25_05050 (A0A1Q9LBQ2)
  O-phospho-L-serine + H2O = L-serine + phosphate [RHEA:21208]
  O-phospho-D-serine + H2O = D-serine + phosphate [RHEA:24873]
